One subsystem of EMBL GEMs Bacillus soli NBRC 102451, a genome-scale metabolic model of Bacillus soli NBRC 102451: 3 reactions and 3 genes.
The model file names no subsystems; reactions are grouped by the subsystem or pathway that their identifiers have in BiGG, VMH, KEGG or MetaCyc, so a group may be only a fragment of its pathway.

- FMN + H2O => Phosphate + Riboflavin in the cytosol. ACP1 FMN (EC 3.1.3.2), encoded by WP_084375011.1.
- GTP + 3 H2O => Formate + 2 H+ + Diphosphate + 2 5 Diamino 6 hydroxy 4 5 phosphoribosylamino pyrimidine in the cytosol. GTP cyclohydrolase II, encoded by WP_066064690.1.
- H+ + H2O + 2 5 Diamino 6 hydroxy 4 5 phosphoribosylamino pyrimidine => 5-Amino-6-(5'-phosphoribosylamino)uracil + Ammonium in the cytosol. Diaminohydroxyphosphoribosylaminopyrimidine deaminase, encoded by WP_066064696.1.

Genes: WP_084375011.1, WP_066064696.1, WP_066064690.1

Subsystem: Riboflavin metabolism